Mismatch repair - Limnospira indica
KEGG pathway lix03430
Organism: Limnospira indica (Prokaryotes > Bacteria > Cyanobacteriota > Limnospira)
Genes are placed on KEGG's reference pathway by orthology. The organism may not use every step.
Only part of this genome's gene assignments is listed here.
Class: Genetic Information Processing > Replication and repair

DNA mismatch repair (MMR) is a highly conserved biological pathway that plays a key role in maintaining genomic stability. MMR corrects DNA mismatches generated during DNA replication, thereby preventing mutations from becoming permanent in dividing cells. MMR also suppresses homologous recombination and was recently shown to play a role in DNA damage signaling. Defects in MMR are associated with genome-wide instability, predisposition to certain types of cancer including HNPCC, resistance to certain chemotherapeutic agents, and abnormalities in meiosis and sterility in mammalian systems. The Escherichia coli MMR pathway has been extensively studied and is well characterized. In E. coli, the mismatch-activated MutS-MutL-ATP complex licenses MutH to incise the nearest unmethylated GATC sequence. UvrD and an exonuclease generate a gap. This gap is filled by pol III and DNA ligase. The GATC sites are then methylated by Dam. Several human MMR proteins have been identified based on their homology to E. coli MMR proteins. These include human homologs of MutS and MutL. Although E. coli MutS and MutL proteins are homodimers, human MutS and MutL homologs are heterodimers. The role of hemimethylated dGATC sites as a signal for strand discrimination is not conserved from E. coli to human. Human MMR is presumed to be nick-directed in vivo, and is thought to discriminate daughter and template strands using a strand-specific nick.

Genes
* ligA (H2674_17845): DNA ligase (NAD+) [K01972; EC 6.5.1.2]
* holA (H2674_07730): DNA polymerase III subunit delta [K02340; EC 2.7.7.7]
* dnaX (H2674_06890): DNA polymerase III subunit gamma/tau [K02343; EC 2.7.7.7]
* ssb (H2674_23150): single-strand DNA-binding protein [K03111]
* mutS (H2674_08180): DNA mismatch repair protein MutS [K03555]
* mutL (H2674_27095): DNA mismatch repair protein MutL [K03572]
* H2674_00700: endonuclease MutS2 [K07456]
* recJ (H2674_09975): single-stranded-DNA-specific exonuclease [K07462; EC 3.1.-.-]
* recJ (H2674_13985): single-stranded-DNA-specific exonuclease [K07462; EC 3.1.-.-]
